A KEGG organism pathway
Organism: Penaeus japonicus (kuruma prawn) (Eukaryotes > Animals > other Arthropods > Crustaceans)
Genes are placed on KEGG's reference pathway by orthology. The organism may not use every step.

[Genes]
* DCTN1-p150 (122250502): dynactin subunit 1-like isoform X1 [K04648]
* 122248068: actin-1-like [K05692]
* 122248069: actin, clone 302-like isoform X1 [K05692]
* 122251678: actin, clone 403-like [K05692]
* 122253575: actin-5C [K05692]
* 122253576: actin-3-like [K05692]
* 122265178: actin, non-muscle 6.2-like [K05692]
* 122248390: tubulin alpha chain, testis-specific-like [K07374]
* 122248848: tubulin alpha-3 chain-like [K07374]
* 122250432: tubulin alpha chain-like [K07374]
* 122252744: tubulin alpha-8 chain-like isoform X1 [K07374]
* 122253296: tubulin alpha-3 chain [K07374]
* 122254472: tubulin alpha-1A chain-like [K07374]
* 122254635: tubulin alpha chain-like isoform X1 [K07374]
* 122254940: tubulin alpha chain-like isoform X1 [K07374]
* 122257257: tubulin alpha-1 chain-like [K07374]
* 122259800: tubulin alpha-1D chain isoform X1 [K07374]
* 122260241: tubulin alpha-1 chain-like [K07374]
* 122260562: tubulin alpha-1A chain [K07374]
* 122261382: tubulin alpha-3 chain-like [K07374]
* 122263372: tubulin alpha-1 chain [K07374]
* 122265352: tubulin alpha-3 chain-like [K07374]
* 122246413: tubulin beta chain-like isoform X1 [K07375]
* 122250548: tubulin beta-1 chain [K07375]
* 122255717: tubulin beta chain-like [K07375]
* 122256606: tubulin beta chain-like [K07375]
* 122258783: tubulin beta chain-like isoform X1 [K07375]
* 122259121: tubulin beta chain-like isoform X1 [K07375]
* 122260247: tubulin beta-1 chain [K07375]
* 122260347: tubulin beta-2 chain [K07375]
* 122265105: LOW QUALITY PROTEIN: tubulin beta chain-like [K07375]
* 122268106: tubulin beta chain-like [K07375]
* LOC122246899 (122246899): LOW QUALITY PROTEIN: myosin-IIIa-like [K08834; EC 2.7.11.1]
* ninaC (122250621): LOW QUALITY PROTEIN: neither inactivation nor afterpotential protein C-like [K08834; EC 2.7.11.1]
* zip (122250066): myosin heavy chain, non-muscle-like isoform X1 [K10352]
* Myo31DF (122249265): unconventional myosin ID-like [K10356]
* 122263671: unconventional myosin-Ie-like isoform X1 [K10356]
* 122265348: unconventional myosin-Ib-like [K10356]
* 122265618: LOW QUALITY PROTEIN: unconventional myosin IC-like [K10356]
* Myo61F (122265624): unconventional myosin IC-like [K10356]
* didum (122252708): unconventional myosin-Va-like [K10357]
* jar (122257186): unconventional myosin-VI-like [K10358]
* ck (122248879): myosin-VIIa-like isoform X1 [K10359]
* 122253161: unconventional myosin-IXAa-like isoform X1 [K10360]
* Myo10A (122257653): uncharacterized protein LOC122257653 [K10361]
* Mhcl (122247201): protein piccolo-like isoform X1 [K10362]
* cpa (122244096): F-actin-capping protein subunit alpha-like [K10364]
* cpb (122256300): F-actin-capping protein subunit beta isoform X1 [K10365]
* Tm1 (122251322): tropomyosin isoform X1 [K10373]
* LOC122255292 (122255292): tubulin gamma-1 chain [K10389]
* unc-104 (122252231): kinesin-like protein unc-104 isoform X1 [K10392]
* Klp10A (122265752): kinesin-like protein KIF2A [K10393]
* Klp64D (122243295): kinesin-like protein KIF3A isoform X1 [K10394]
* LOC122258970 (122258970): chromosome-associated kinesin KIF4-like isoform X1 [K10395]
* 122244038: kinesin heavy chain-like [K10396; EC 5.6.1.3]
* 122251233: kinesin heavy chain-like [K10396; EC 5.6.1.3]
* 122255022: kinesin heavy chain-like isoform X1 [K10396; EC 5.6.1.3]
* 122257023: kinesin-like protein Klp61F [K10398]
* LOC122244624 (122244624): kinesin-related protein 13-like [K10401]
* 122258155: kinesin-like protein KIF20B isoform X1 [K10402]
* LOC122242732 (122242732): kinesin-like protein KIF26B isoform X1 [K10404]
* LOC122254235 (122254235): uncharacterized protein LOC122254235 isoform X1 [K10404]
* 122263434: carboxy-terminal kinesin 2-like isoform X1 [K10405; EC 5.6.1.4]
* Klc (122246362): kinesin light chain-like isoform X1 [K10407]
* Dhc93AB (122244047): LOW QUALITY PROTEIN: dynein beta chain, ciliary-like [K10408]
* Dhc36C (122246656): dynein axonemal heavy chain 7-like [K10408]
* 122248574: dynein axonemal heavy chain 2-like [K10408]
* 122248642: dynein axonemal heavy chain 3-like [K10408]
* 122250962: dynein axonemal heavy chain 12-like [K10408]
* 122252664: dynein axonemal heavy chain 5-like [K10408]
* 122260278: dynein axonemal heavy chain 5-like isoform X1 [K10408]
* 122267933: LOW QUALITY PROTEIN: dynein beta chain, ciliary-like [K10408]
* 122244781: dynein axonemal intermediate chain 1-like [K10409]
* 122247667: dynein intermediate chain 2, ciliary-like [K10409]
* 122254633: dynein intermediate chain 2, ciliary-like [K10409]
* 122254634: dynein intermediate chain 2, ciliary-like [K10409]
* 122262655: dynein intermediate chain 2, ciliary-like [K10409]
* 122264229: dynein intermediate chain 2, ciliary-like [K10409]
* Dnali1 (122253824): 33 kDa inner dynein arm light chain, axonemal-like [K10410]
* 122263669: axonemal dynein light intermediate polypeptide 1-like [K10410]
* ODA-Dnal1 (122258045): dynein axonemal light chain 1-like [K10411]
* 122261541: dynein axonemal light chain 4-like [K10412]
* Dhc64C (122256479): dynein heavy chain, cytoplasmic-like isoform X1 [K10413]
* btv (122263246): cytoplasmic dynein 2 heavy chain 1-like [K10414]
* LOC122258642 (122258642): cytoplasmic dynein 1 intermediate chain-like isoform X1 [K10415]
* Dlic (122242862): cytoplasmic dynein 1 light intermediate chain 2-like [K10416]
* 122258217: cytoplasmic dynein 2 light intermediate chain 1-like [K10417]
* 122253452: dynein light chain 1, cytoplasmic isoform X1 [K10418]
* robl (122243700): dynein light chain roadblock-type 2-like [K10419]
* 122260228: dynein light chain roadblock-type 2-like [K10419]
* Dlc90F (122258949): dynein light chain Tctex-type 1-like [K10420]
* DCTN2-p50 (122251310): dynactin subunit 2-like [K10424]
* DCTN3-p24 (122265155): uncharacterized protein LOC122265155 [K10425]
* DCTN4-p62 (122243681): dynactin subunit 4-like [K10426]
* DCTN5-p25 (122259152): dynactin subunit 5-like [K10427]
* DCTN6-p27 (122245519): dynactin subunit 6-like [K10428]
* 122259097: dynein axonemal intermediate chain 2-like [K11143]
* 122263013: dynein axonemal intermediate chain 2-like [K11143]
* 122255472: centromere-associated protein E-like [K11498]
* up (122249067): troponin T, skeletal muscle-like isoform X1 [K12046]
* 122243773: actin-like [K12314]
* 122250387: actin-like [K12314]
* 122250405: actin-like [K12314]
* 122250406: actin-like [K12314]
* 122250407: actin-like [K12314]
* 122250409: actin-like [K12314]
* 122250410: actin-like [K12314]
* 122250411: actin-like [K12314]
* 122250412: actin-like [K12314]
* 122250413: actin-like [K12314]
* 122250414: actin-like [K12314]
* 122250415: actin-like [K12314]
* 122250422: actin-like [K12314]
* 122250423: actin-like [K12314]
* 122257641: actin-like [K12314]
* 122257647: actin-like [K12314]
* 122259288: actin-like [K12314]
* 122259292: actin-like [K12314]
* Mlc-c (122259587): myosin-2 essential light chain-like [K12751]
* sqh (122251054): myosin regulatory light chain sqh-like [K12757]
* 122261500: protein Hook homolog 3-like isoform X1 [K16536]
* Arp1 (122254325): alpha-centractin-like [K16575]
* Arp10 (122248865): actin-related protein 10-like [K16576]
* 122260417: bicaudal D-related protein homolog [K16756]
* pav (122249038): kinesin-like protein KIF23 isoform X1 [K17387]
* 122242190: myosin heavy chain, muscle-like [K17751]
* 122242191: myosin heavy chain, muscle-like [K17751]
* 122242192: myosin heavy chain, muscle-like [K17751]
* 122243693: myosin heavy chain, muscle-like [K17751]
* 122243694: myosin heavy chain, muscle-like [K17751]
* 122243826: myosin heavy chain, muscle-like [K17751]
* 122244411: myosin heavy chain, muscle-like [K17751]
* 122244811: myosin heavy chain, muscle-like [K17751]
* 122245208: myosin heavy chain, muscle-like [K17751]
* 122255597: cingulin-like isoform X1 [K17751]
* 122261089: myosin heavy chain, muscle-like [K17751]
* 122261091: myosin heavy chain, muscle-like [K17751]
* 122261093: myosin heavy chain, muscle-like [K17751]
* 122264767: myosin heavy chain, muscle-like [K17751]
* 122264768: myosin heavy chain, muscle-like [K17751]
* 122264769: myosin heavy chain, muscle-like [K17751]
* 122264843: myosin heavy chain, muscle-like [K17751]
* 122264844: myosin heavy chain, muscle-like [K17751]
* 122264845: myosin heavy chain, muscle-like [K17751]
* 122265363: myosin heavy chain, muscle-like isoform X1 [K17751]
* 122267596: myosin heavy chain, muscle-like [K17751]
* Khc-73 (122246764): kinesin-like protein KIF13A isoform X1 [K17914]
* LOC122252280 (122252280): kinesin-like protein KIF14 isoform X1 [K17915]
* Klp98A (122266158): kinesin-like protein Klp98A isoform X1 [K17916]
* cos (122246308): kinesin-like protein KIF7 isoform X1 [K18806]
* 122244241: kinesin-II 95 kDa subunit-like [K20196]
* Kif3C (122265367): uncharacterized protein LOC122265367 [K20198]
* Klp31E (122252343): kinesin-like protein KIF21A isoform X1 [K24185]
* Kap3 (122255379): kinesin-associated protein 3 [K25388]
* LOC122253991 (122253991): kinesin-like protein KIF19 [K26157]
* 122255454: kinesin-like protein KIF19 isoform X1 [K26157]

This pathway is Motor proteins - Penaeus japonicus (kuruma prawn).
KEGG pathway pja04814
Class: Cellular Processes > Cell motility
